Lipoprotein biosynthesis (diacylglyceryl transfer) in Evansella caseinilytica

Class: Protein modification. Proteins placed by automatic annotation (unreviewed entries).

Member: phosphatidylglycerol--prolipoprotein diacylglyceryl transferase (EC 2.5.1.145). Genes: lgt (SAMN05421736_11080, A0A1H3S936)
  L-cysteinyl-[prolipoprotein] + a 1,2-diacyl-sn-glycero-3-phospho-(1'-sn-glycerol) = an S-1,2-diacyl-sn-glyceryl-L-cysteinyl-[prolipoprotein] + sn-glycerol 1-phosphate + H(+) [RHEA:56712]
